mitoYeastGEM (mitoYeast-GEM): One carbon pool by folate
Organism: Saccharomyces cerevisiae S288C
26 reactions and 20 genes.

1. 5-formethyltetrahydrofolate cyclo-ligase, EC 6.3.3.2
   5-formyltetrahydrofolic acid + ATP -> 5,10-methenyl-THF + ADP + phosphate  (cytoplasm)
   Genes: FAU1
   KEGG R02301; MetaNetX MNXR99668

2. methenyltetrahydrofolate cyclohydrolase, EC 1.5.1.5, 3.5.4.9, 6.3.4.3
   5,10-methenyl-THF + H2O <-> 10-formyl-THF + H+  (cytoplasm)
   Genes: ADE3
   KEGG R01655; MetaNetX MNXR101748

3. formate-tetrahydrofolate ligase, EC 1.5.1.5, 3.5.4.9, 6.3.4.3
   ATP + formate + THF <-> 10-formyl-THF + ADP + phosphate  (cytoplasm)
   Genes: ADE3
   KEGG R00943; MetaNetX MNXR99672

4. glycinamide ribotide transformylase, EC 2.1.2.2
   10-formyl-THF + 5-phospho-ribosyl-glycineamide -> 5'-phosphoribosyl-N-formylglycineamide + H+ + THF  (cytoplasm)
   Genes: ADE8
   KEGG R04325; MetaNetX MNXR99623

5. glycine hydroxymethyltransferase, EC 2.1.2.1
   L-serine + THF <-> 5,10-methylenetetrahydrofolate + H2O + L-glycine  (cytoplasm)
   Genes: SHM2
   KEGG R00945; MetaNetX MNXR100142

6. 5,10-methylenetetrahydrofolate reductase (NADPH), EC 1.5.1.20
   5,10-methylenetetrahydrofolate + 2 H+ + NADPH -> 5-methyltetrahydrofolate + NADP(+)  (cytoplasm)
   Genes: MET13 or MET12
   KEGG R01224; MetaNetX MNXR101752

7. methylenetetrahydrofolate dehydrogenase (NADP), EC 1.5.1.5, 3.5.4.9, 6.3.4.3
   5,10-methylenetetrahydrofolate + NADP(+) <-> 5,10-methenyl-THF + NADPH  (cytoplasm)
   Genes: ADE3
   KEGG R01220; MetaNetX MNXR101749

8. methylenetetrahydrofolate dehydrogenase (NAD), EC 1.5.1.15
   5,10-methylenetetrahydrofolate + NAD -> 5,10-methenyl-THF + NADH  (cytoplasm)
   Genes: MTD1
   KEGG R01218; MetaNetX MNXR101750

9. thymidylate synthase, EC 2.1.1.45
   5,10-methylenetetrahydrofolate + dUMP -> dihydrofolic acid + dTMP  (cytoplasm)
   Genes: CDC21
   KEGG R02101; MetaNetX MNXR104889

10. dihydrofolate reductase, EC 1.5.1.3
   dihydrofolic acid + H+ + NADPH -> NADP(+) + THF  (cytoplasm)
   Genes: DFR1
   KEGG R00939; MetaNetX MNXR97401

11. phosphoribosylaminoimidazolecarboxamide formyltransferase, EC 2.1.2.3, 3.5.4.10
   10-formyl-THF + AICAR <-> phosphoribosyl-formamido-carboxamide + THF  (cytoplasm)
   Genes: ADE16 or ADE17
   KEGG R04560; MetaNetX MNXR95639

12. inosine monophosphate cyclohydrolase, EC 2.1.2.3, 3.5.4.10
   phosphoribosyl-formamido-carboxamide <-> H2O + IMP  (cytoplasm)
   Genes: ADE16 or ADE17
   KEGG R01127; MetaNetX MNXR100783

13. dihydrofolate reductase, EC 1.5.1.3
   dihydrofolic acid + H+ + NADPH -> NADP(+) + THF  (mitochondrion)
   Genes: DFR1
   KEGG R00939; MetaNetX MNXR97401

14. methylenetetrahydrofolate dehydrogenase (NADP), EC 1.5.1.5, 3.5.4.9, 6.3.4.3
   5,10-methylenetetrahydrofolate + NADP(+) <-> 5,10-methenyl-THF + NADPH  (mitochondrion)
   Genes: MIS1
   KEGG R01220; MetaNetX MNXR101749

15. methenyltetrahydrifikate cyclohydrolase, EC 1.5.1.5, 3.5.4.9, 6.3.4.3
   5,10-methenyl-THF + H2O <-> 10-formyl-THF + H+  (mitochondrion)
   Genes: MIS1
   KEGG R01655; MetaNetX MNXR101748

16. formate-tetrahydrofolate ligase, EC 1.5.1.5, 3.5.4.9, 6.3.4.3
   ATP + formate + THF <-> 10-formyl-THF + ADP + phosphate  (mitochondrion)
   Genes: MIS1
   KEGG R00943; MetaNetX MNXR99672

17. methionyl-tRNA formyltransferase, EC 2.1.2.9
   10-formyl-THF + Met-tRNA(Met) -> fMet-tRNA(fMet) + H+ + THF  (mitochondrion)
   Genes: FMT1
   KEGG R03940; MetaNetX MNXR99604

18. glycine cleavage system, EC 1.4.4.2, 1.8.1.4, 2.1.2.10
   L-glycine + NAD + THF -> 5,10-methylenetetrahydrofolate + ammonium + CO2 + NADH  (mitochondrion)
   Genes: GCV3 and GCV1 and LPD1 and GCV2

19. glycine hydroxymethyltransferase, EC 2.1.2.1
   L-serine + THF <-> 5,10-methylenetetrahydrofolate + H2O + L-glycine  (mitochondrion)
   Genes: SHM1
   KEGG R00945; MetaNetX MNXR100142

20. glycine-cleavage complex (lipoamide), EC 1.4.4.2, 1.8.1.4, 2.1.2.10
   H+ + L-glycine + lipoamide -> CO2 + S(8)-aminomethyldihydrolipoamide  (mitochondrion)
   Genes: GCV3 and GCV1 and LPD1 and GCV2
   MetaNetX MNXR100065

21. glycine-cleavage system (lipoamide), EC 1.4.4.2, 1.8.1.4, 2.1.2.10
   S(8)-aminomethyldihydrolipoamide + THF -> 5,10-methylenetetrahydrofolate + ammonium + dihydrolipoamide  (mitochondrion)
   Genes: GCV3 and GCV1 and LPD1 and GCV2

22. glycine-cleavage complex (lipoamide), EC 1.2.4.2, 1.4.4.2, 1.8.1.4, 2.1.2.10, 2.3.1.61
   dihydrolipoamide + NAD -> H+ + lipoamide + NADH  (mitochondrion)
   Genes: (GCV3 and GCV1 and LPD1 and GCV2) or (KGD2 and LPD1 and KGD1)
   KEGG R01698; MetaNetX MNXR100066

23. glycine-cleavage complex (lipoylprotein), EC 1.4.4.2, 1.8.1.4, 2.1.2.10
   H+ + L-glycine + lipoylprotein -> CO2 + S(8)-aminomethyldihydrolipoylprotein  (mitochondrion)
   Genes: GCV3 and GCV1 and LPD1 and GCV2
   KEGG R03425; MetaNetX MNXR100067

24. glycine-cleavage complex (lipoylprotein), EC 1.4.4.2, 1.8.1.4, 2.1.2.10
   S(8)-aminomethyldihydrolipoylprotein + THF -> 5,10-methylenetetrahydrofolate + ammonium + dihydrolipoylprotein  (mitochondrion)
   Genes: GCV3 and GCV1 and LPD1 and GCV2

25. glycine-cleavage complex (lipoylprotein), EC 1.4.4.2, 1.8.1.4, 2.1.2.10
   dihydrolipoylprotein + NAD -> H+ + lipoylprotein + NADH  (mitochondrion)
   Genes: GCV3 and GCV1 and LPD1 and GCV2
   KEGG R03815; MetaNetX MNXR100069

26. tetrahydrofolate aminomethyltransferase, EC 1.4.4.2, 1.8.1.4, 2.1.2.10
   5,10-methenyl-THF + H2O -> 5-formyltetrahydrofolic acid + H+  (mitochondrion)
   Genes: GCV3 and GCV1 and LPD1 and GCV2
   MetaNetX MNXR99614